Isopentenyl diphosphate biosynthesis via mevalonate pathway in Corynebacterium variabile

Class: Isoprenoid biosynthesis. Proteins placed by automatic annotation (unreviewed entries).

Other members. Genes: CVAR292_00981 (A0A0X2NLH5), CVAR292_00983 (A0A0X2NLN6)
